Organism: Pseudomonas vranovensis. Proteins placed by automatic annotation (unreviewed entries).

Sub-pathway: L-glutamate 5-semialdehyde from L-glutamate
Step 1 of 2: glutamate 5-kinase (EC 2.7.2.11). Genes: proB (BHU25_01265, A0A423E0T0)
  L-glutamate + ATP = L-glutamyl 5-phosphate + ADP [RHEA:14877]
Step 2 of 2: glutamate-5-semialdehyde dehydrogenase (EC 1.2.1.41). Genes: proA (BHU25_05850, A0A423DWP1)
  L-glutamate 5-semialdehyde + phosphate + NADP(+) = L-glutamyl 5-phosphate + NADPH + H(+) [RHEA:19541]

Sub-pathway: L-proline from L-glutamate 5-semialdehyde
Step 1 of 1: pyrroline-5-carboxylate reductase (EC 1.5.1.2). Genes: proC (BHU25_03490, A0A423DXV8)
  L-proline + NADP(+) = (S)-1-pyrroline-5-carboxylate + NADPH + 2 H(+) [RHEA:14109]
  L-proline + NAD(+) = (S)-1-pyrroline-5-carboxylate + NADH + 2 H(+) [RHEA:14105]

Pathway: L-proline biosynthesis (amino-acid biosynthesis) in Pseudomonas vranovensis.
